A KEGG organism pathway
Organism: Enhydra lutris kenyoni (northern sea otter) (Eukaryotes > Animals > Mammals > Carnivora)
Projected from a reference pathway through KEGG orthologs, so not all of it need apply to this organism.

Reactions:
* Riboflavin => FMN. ATP + Riboflavin <=> ADP + FMN (R00549, EC 2.7.1.26). Catalysed by riboflavin kinase: 111153558.
* FMN => FAD. ATP + FMN <=> Diphosphate + FAD (R00161, EC 2.7.7.2). Catalysed by FAD synthetase: FLAD1 (111139002).
* FMN => Riboflavin. FMN + H2O <=> Riboflavin + Orthophosphate (R00548, EC 3.1.3.2). Catalysed by tartrate-resistant acid phosphatase type 5: 111162467; low molecular weight phosphotyrosine protein phosphatase: 111154079; lysosomal acid phosphatase: ACP2 (111150114).
* Riboflavin => Reduced riboflavin. Reduced riboflavin + NADP+ <=> Riboflavin + NADPH + H+ (R05707, EC 1.5.1.30). Catalysed by biliverdin reductase / flavin reductase: 111161593.
* FAD => FMN. FAD + H2O <=> AMP + FMN (R00160, EC 3.6.1.9). Catalysed by ectonucleotide pyrophosphatase/phosphodiesterase family member 1/3: 111147510, 111147804.
* FAD => FADH2. FAD + NADPH + H+ <=> FADH2 + NADP+ (R09520, EC 1.5.1.30). Catalysed by biliverdin reductase / flavin reductase: 111161593.

Name of this pathway: Riboflavin metabolism - Enhydra lutris kenyoni (northern sea otter)
KEGG pathway elk00740
Class: Metabolism > Metabolism of cofactors and vitamins
